Histamine receptors

Organism: Mus musculus
Source: Reactome R-MMU-390650

Inferred computationally, by protein orthology, from the curated human pathway; names of forms and residue numbers follow that pathway's proteins.

Parent pathway: Amine ligand-binding receptors

References, PMID: 9311023

Steps (the source gives no order):

Step 1: HRH2 binds hist
Hist [extracellular region] + HRH2 [plasma membrane] → HRH2:histamine [plasma membrane]
Where:
  Hist = histaminium
  HRH2:histamine = complex of Hist, HRH2
References, PMID: 1714721, 2553705

Step 2: HRH4 binds Hist
HRH4 [plasma membrane] + Hist [extracellular region] → HRH4:Hist [plasma membrane]
Where:
  HRH4:Hist = complex of HRH4, Hist
References, PMID: 11118334
Leads on, in another pathway, to: Liganded Gi-activating GPCRs bind inactive heterotrimeric G-protein Gi (in G alpha (i) signalling events)

Step 3: HRH3 binds pitosilant
HRH3 [plasma membrane] + pitolisant [extracellular region] → HRH3:pitosilant [plasma membrane]
Where:
  pitolisant = pitolisant [Guide to Pharmacology:8924]
  HRH3:pitosilant = complex of HRH3, pitolisant
References, PMID: 6188956, 17005916, 24107292

Step 4: HRH3 binds Hist
HRH3 [plasma membrane] + Hist [extracellular region] → HRH3:Hist [plasma membrane]
Where:
  HRH3:Hist = complex of HRH3, Hist
References, PMID: 12069903, 10347254

Step 5: HRH1 binds hist
HRH1 [plasma membrane] + Hist [extracellular region] → HRH1:Hist [plasma membrane]
Where:
  HRH1:Hist = complex of HRH1, Hist
References, PMID: 8280179, 2155607
Leads on, in another pathway, to: Liganded Gq-activating GPCRs bind inactive heterotrimeric Gq (in G alpha (q) signalling events)

Step 6: HRH2 binds HRH2 antagonists
HRH2 antagonists [extracellular region] + HRH2 [plasma membrane] → HRH2:HRH2 antagonists [plasma membrane]
Where:
  HRH2 antagonists = any of CIM, ranitidine, famotidine, nizatidine
  CIM = cimetidine [Guide to Pharmacology:1231]
  ranitidine = ranitidine [Guide to Pharmacology:1234]
  famotidine = famotidine [Guide to Pharmacology:7074]
  nizatidine = nizatidine [Guide to Pharmacology:7248]
  HRH2:HRH2 antagonists = complex of HRH2 antagonists, HRH2
References, PMID: 2875864, 23728637, 6120235, 6128216, 4401751, 9311023, 2905640, 18157166

Step 7: HRH1 binds HRH1 inverse agonists
HRH1 inverse agonists [extracellular region] + HRH1 [plasma membrane] → HRH1:HRH1 inverse agonists [plasma membrane]
Where:
  HRH1 inverse agonists = any of alimemazine, Endep®, aripiprazole, astemizole, azelastine, cetirizine, chlorpheniramine, chlorpromazine, clemastine, cyclizine, cyproheptadine, desloratadine, diphenhydramine, dosulepin, doxepin, epinastine, fexofenadine, hydroxyzine, ketotifen, loratadine, mepyramine, mizolastine, molindone, perphenazine, pitolisant, promethazine, rupatadine, terfenadine, thiothixene, tripelennamine, triprolidine, ORG-5222, HF-1854, fluphenazine, R-6218, R-1625, loxapine, LY-170053, ZM-204636, TP-21, Eskazinyl®, CP-88059, bilastine
  alimemazine = alimemazine [Guide to Pharmacology:7237]
  Endep® = amitriptyline [Guide to Pharmacology:200]
  aripiprazole = aripiprazole [Guide to Pharmacology:34]
  astemizole = astemizole [Guide to Pharmacology:2603]
  azelastine = azelastine [Guide to Pharmacology:7121]
  cetirizine = cetirizine [Guide to Pharmacology:1222]
  chlorpheniramine = chlorpheniramine [Guide to Pharmacology:6976]
  chlorpromazine = chlorpromazine [Guide to Pharmacology:83]
  clemastine = clemastine [Guide to Pharmacology:6063]
  cyclizine = cyclizine [Guide to Pharmacology:7151]
  cyproheptadine = cyproheptadine [Guide to Pharmacology:277]
  desloratadine = desloratadine [Guide to Pharmacology:7157]
  diphenhydramine = diphenhydramine [Guide to Pharmacology:1224]
  dosulepin = dosulepin [Guide to Pharmacology:7549]
  doxepin = doxepin [Guide to Pharmacology:1225]
  epinastine = epinastine [Guide to Pharmacology:7176]
  fexofenadine = fexofenadine [Guide to Pharmacology:4819]
  hydroxyzine = hydroxyzine [Guide to Pharmacology:7199]
  ketotifen = ketotifen [Guide to Pharmacology:7206]
  loratadine = loratadine [Guide to Pharmacology:7216]
  mepyramine = mepyramine [Guide to Pharmacology:1227]
  mizolastine = mizolastine [Guide to Pharmacology:10102]
  molindone = molindone [Guide to Pharmacology:207]
  perphenazine = perphenazine [Guide to Pharmacology:209]
  promethazine = promethazine [Guide to Pharmacology:7282]
  rupatadine = rupatadine [Guide to Pharmacology:10103]
  terfenadine = terfenadine [Guide to Pharmacology:2608]
  thiothixene = thiothixene [Guide to Pharmacology:212]
  tripelennamine = tripelennamine [Guide to Pharmacology:7318]
  triprolidine = triprolidine [Guide to Pharmacology:1228]
  ORG-5222 = asenapine [Guide to Pharmacology:22]
  HF-1854 = clozapine [Guide to Pharmacology:38]
  fluphenazine = fluphenazine [Guide to Pharmacology:204]
  R-6218 = fluspirilene [Guide to Pharmacology:85]
  R-1625 = haloperidol [Guide to Pharmacology:86]
  loxapine = loxapine [Guide to Pharmacology:205]
  LY-170053 = olanzapine [Guide to Pharmacology:47]
  ZM-204636 = quetiapine [Guide to Pharmacology:50]
  TP-21 = thioridazine [Guide to Pharmacology:100]
  Eskazinyl® = trifluoperazine [Guide to Pharmacology:214]
  CP-88059 = ziprasidone [Guide to Pharmacology:59]
  bilastine = bilastine [Guide to Pharmacology:11579]
  HRH1:HRH1 inverse agonists = complex of HRH1, HRH1 inverse agonists
References, PMID: 21036230, 22455874, 10633171, 26084539, 31582993

Members (4): Hrh1, Hrh2, Hrh3, Hrh4